One subsystem of 2763028.3 (emmamglass/ProbioticsAndWomensHealth), a genome-scale metabolic model of Blautia intestinalis: 24 reactions and 26 genes.
The model file names no subsystems; reactions are grouped by the subsystem or pathway that their identifiers have in BiGG, VMH, KEGG or MetaCyc, so a group may be only a fragment of its pathway.
The model names genes by KEGG entries, such as bprs:CK3_07620. These are probably homologs, not this organism's own genes.

reaction | equation | compartment | EC | gene rule | PMID
N2-acetyl-L-2,4-diaminobutanoate amidohydrolase | (2S)-2-acetamido-4-aminobutanoate + H2O <-> Acetate + L-2,4-Diaminobutyrate | cytosol | 3.5.1.-, 3.5.1.125 | bprs:CK3_07620 | -
Aspartate Kinase | ATP + L-Aspartate <-> ADP + 4-Phospho-L-aspartate | cytosol | 2.7.2.4 | rob:CK5_15820 or rob:CK5_09820 | -
Aspartate-Semialdehyde Dehydrogenase | 4-Phospho-L-aspartate + NADPH + H+ <-> L-Aspartate4-semialdehyde + NADP + Phosphate | cytosol | 1.2.1.11 | kci:CKCE_0405 or rob:CK5_23820 | -
Homoserine Dehydrogenase | NAD + L-Homoserine <-> NADH + H+ + L-Aspartate4-semialdehyde | cytosol | 1.1.1.3 | rob:CK5_15810 or rob:CK5_07110 | -
Homoserine Dehydrogenase | NADP + L-Homoserine <-> NADPH + H+ + L-Aspartate4-semialdehyde | cytosol | 1.1.1.3 | rob:CK5_15810 or rob:CK5_07110 | -
D-Glycerate Dehydrogenase | NAD + Glycerate <-> Hydroxypyruvate + NADH + H+ | cytosol | 1.1.1.26, 1.1.1.29, 1.1.1.81 | rob:CK5_11610 | -
Serine--Glyoxylate Aminotransferase | Glyoxalate + L-Serine <-> Glycine + Hydroxypyruvate | cytosol | 2.6.1.45 | pcl:Pcal_1612 | -
Rxn0-5234.M.Chlamyexp.L-Allo-Threonine | L-Allothreonine <-> Glycine + Acetaldehyde | cytosol | 4.1.2.48, 4.1.2.49, 4.1.2.5 | rob:CK5_10870 | -
Threonine Aldolase | L-Threonine <-> Glycine + Acetaldehyde | cytosol | 4.1.2.5 | rob:CK5_10870 | -
Glycine Transaminase | L-Glutamate + Glyoxalate <-> 2-Oxoglutarate + Glycine | cytosol | 2.6.1.4, 2.6.1.44 | pcl:Pcal_1612 | -
3Php Transaminase | 2-Oxoglutarate + phosphoserine <-> L-Glutamate + 3-Phosphonooxypyruvate | cytosol | 2.6.1.52 | rob:CK5_23590 | -
Phosphoglycerate Dehydrogenase | NAD + 3-Phosphoglycerate <-> 3-Phosphonooxypyruvate + NADH + H+ | cytosol | 1.1.1.95 | rob:CK5_23600 | -
Serine--Pyruvate Aminotransferase | Pyruvate + L-Serine <-> L-Alanine + Hydroxypyruvate | cytosol | 2.6.1.51 | pcl:Pcal_1612 | -
L-O-Phosphoserine phosphohydrolase | phosphoserine + H2O -> Phosphate + L-Serine | cytosol | 3.1.3.3 | taci:TDSAC_0512 or rob:CK5_14370 | -
L-Serine Ammonia-Lyase | L-Serine -> NH3 + Pyruvate | cytosol | 4.2.1.13, 4.3.1.17, 4.3.1.19 | rob:CK5_25040 or rob:CK5_31900 or rob:CK5_31890 | -
Tryptophan Synthase | L-Serine + Indoleglycerol phosphate <-> H2O + L-Tryptophan + Glyceraldehyde3-phosphate | cytosol | 4.2.1.20 | rto:RTO_07710 or rob:CK5_32670 | -
Cdp-Diacylglycerol:L-Serine 3-Phosphatidyltransferase | L-Serine + CDP-diacylglycerol <-> CMP + H+ + ps_BS | cytosol | 2.7.8.8 | rob:CK5_17860 | -
Creatine amidinohydrolase | Creatine + H2O -> Urea + Sarcosine | cytosol | 3.5.3.3 | dva:DAD186_08130 | -
SARCOX-RXN | Sarcosine + H2O + O2 -> Formaldehyde + H2O2 + Glycine | cytosol | 1.5.3.1 | ctc:CTC_02435 | -
S-Aminomethyldihydrolipoylprotein:(6S)-Tetrahydrofolate Aminomethyltransferase (Ammonia-Forming) | S-Aminomethyldihydrolipoylprotein + Tetrahydrofolate <-> Dihydrolipolprotein + NH3 + 5-10-Methylenetetrahydrofolate | cytosol | 2.1.2.10 | rob:CK5_07660 | -
Cystathionine gamma-lyase | Cystathionine + H2O -> NH3 + L-Cysteine + 2-Oxobutyrate | cytosol | 4.4.1.1 | tlt:OCC_05686 | -
ATP:L-homoserine O-phosphotransferase | ATP + L-Homoserine -> ADP + H+ + O-Phospho-L-homoserine | cytosol | 2.7.1.39 | rob:CK5_14370 | -
O-Phospho-L-homoserine phospho-lyase (adding water) | O-Phospho-L-homoserine + H2O -> Phosphate + L-Threonine | cytosol | 4.2.3.1, 4.2.99.2 | rob:CK5_28950 or tpaf:A3L08_04545 | -
L-serine dehydratase | L-Threonine -> NH3 + 2-Oxobutyrate | cytosol | 4.3.1.19 | rob:CK5_25040 | -

Subsystem: Glycine, serine and threonine metabolism